Organism: Cardamine hirsuta
Source: MapMan bin assignment (PLAZA 5.0)

Genes assigned to this bin (4):
CARHR137870, CARHR169120, CARHR169130, CARHR169140

MapMan bin: Lipid metabolism > lipid degradation > fatty acid degradation > glyoxylate cycle > citrate synthase
Identifier: 5.7.3.6.1
Parent bin: Lipid metabolism > lipid degradation > fatty acid degradation > glyoxylate cycle
